Pathway: Folate biosynthesis - Aurantivibrio plasticivorans 4NK60-0013
KEGG pathway aplv00790
Organism: Aurantivibrio plasticivorans 4NK60-0013 (Prokaryotes > Bacteria > other Gammaproteobacteria > Cellvibrionales)
Projected from a reference pathway through KEGG orthologs, so not all of it need apply to this organism.
Only part of this genome's gene assignments is listed here.
Class: Metabolism > Metabolism of cofactors and vitamins

Reactions
  7-Carboxy-7-carbaguanine => 7-Cyano-7-carbaguanine. 2 ATP + Ammonia + 7-Carboxy-7-carbaguanine <=> 2 AMP + 2 Diphosphate + 7-Cyano-7-carbaguanine (R09978, EC 6.3.4.20). Catalysed by 7-cyano-7-deazaguanine synthase: queC (NBRC116180_07090).
